DNA replication - Oligella ureolytica
KEGG pathway oue03030
Organism: Oligella ureolytica (Prokaryotes > Bacteria > Betaproteobacteria > Oligella)
Genes are placed on KEGG's reference pathway by orthology. The organism may not use every step.
Class: Genetic Information Processing > Replication and repair

[Genes]
  I6G29_09060: 3'-5' exonuclease [K02342; EC 2.7.7.7]
  dnaQ (I6G29_10480): DNA polymerase III subunit epsilon [K02342; EC 2.7.7.7]
  dnaE (I6G29_02235): DNA polymerase III subunit alpha [K02337; EC 2.7.7.7]
  dnaX (I6G29_03480): DNA polymerase III subunit gamma/tau [K02343; EC 2.7.7.7]
  holB (I6G29_00545): DNA polymerase III subunit delta' [K02341; EC 2.7.7.7]
  holA (I6G29_12670): DNA polymerase III subunit delta [K02340; EC 2.7.7.7]
  I6G29_10935: DNA polymerase III subunit chi [K02339; EC 2.7.7.7]
  I6G29_07245: DNA polymerase III subunit beta [K02338; EC 2.7.7.7]
  dnaB (I6G29_12755): replicative DNA helicase [K02314; EC 5.6.2.3]
  I6G29_13385: DNA primase [K02316; EC 2.7.7.101]
  I6G29_00110: single-stranded DNA-binding protein [K03111]
  ssb (I6G29_08610): single-stranded DNA-binding protein [K03111]
  I6G29_11730: single-stranded DNA-binding protein [K03111]
  rnhA (I6G29_10455): ribonuclease HI [K03469; EC 3.1.26.4]
  rnhB (I6G29_00615): ribonuclease HII [K03470; EC 3.1.26.4]
  polA (I6G29_12695): DNA polymerase I [K02335; EC 2.7.7.7]
  ligA (I6G29_02390): NAD-dependent DNA ligase LigA [K01972; EC 6.5.1.2]
